vitamin E biosynthesis (tocotrienols)

Organism: Zea mays CML247
Source: MaizeGDB_E2P2_CML247 E2P2 pathway table (computationally predicted pathway/genome database)

Identifier: PWY-7436
Synonyms: tocotrienol biosynthesis
Pathway class: Quinol and Quinone Biosynthesis; Vitamin Biosynthesis
Linked pathways: geranylgeranyl diphosphate -> geranylgeranyl diphosphate biosynthesis; homogentisate -> L-phenylalanine biosynthesis III (cytosolic, plants) -> 4-hydroxyphenylpyruvate biosynthesis
Evidence in the reference record: experimental
References: PMID 8827691, 23733887, 12897790, 8464850, 21223386, 22763462, 18810749, 17110122, 526275

Summary (from the reference record of this pathway):
The term vitamin E (tocochromenols) is a collective term for the eight forms of tocotrienols and tocopherols, each existing as α, β, γ, and δ species. Structurally tocotrienols and tocopherols differ only in the degree of unsaturation of their side-chain. The tocotrienol chain comprises three trans-double bonds, whereas the tocopherol chain is fully saturated. In addition, the α, β, γ, and δ species of both compound groups vary in the methylation pattern of the chromanol ring [PMID 12897790]. The tocotrienols are mostly found in monocots and a few dicots [PMID 17110122] whereas tocopherols are wider spread in the plant kingdom and dominate in the dicots [PMID 8827691]. Tocotrienols are known as potent antioxidant and because of that have been appreciated for their nutritive value in human food and animal fodder [PMID 8464850]. Moreover, health-promoting assets of tocotrienols such as anticancer properties [PMID 22095072] made this compound group commercially interesting as nutraceuticals. The biosynthetic pathway of tocotrienols (this pathway) only differs in one step from the biosynthesis of tocopherols (see vitamin E biosynthesis (tocopherols)). The first committed step of the pathway catalyzed by the homogentisate geranylgeranyl transferase (HGGT) is characterized by the high acceptance of geranylgeranyl diphosphate over the similar phytyl diphosphate which leads the way into tocopherol biosynthesis [PMID 12897790, 21223386]. All other enzymes after this step, i.e. tocopherol cyclases [PMID 18810749, 23733887] and tocopherol methyltransferases [PMID 22763462] can work with either one of the precursors and produce either tocotrienols, tocopherols or a mixture of both. This could also be demonstrated by introducing barley HGGT to species which do not produce tocotrienols, e.g. Arabidopsis, corn and tobacco. As a result of the transformation the transgenic plants produced predominantly tocotrienols and enhanced the overall production of vitamin E in those species [PMID 12897790, 21223386, 18810749, 526275].

Reaction steps:
1. geranylgeranyl diphosphate + homogentisate + H+ => diphosphate + 2-methyl-6-geranylgeranyl-1,4-benzoquinol + CO2 (EC 2.5.1.116; RXN-14929)
   enzyme: homogentisate geranylgeranyltransferase, encoded by Zm00023ab108390, Zm00023ab397450, Zm00023ab414850
2. 2-methyl-6-geranylgeranyl-1,4-benzoquinol => δ-tocotrienol (EC 5.5.1.24; RXN-14921)
   enzyme: tocopherol cyclase, encoded by Zm00023ab244500
3. S-adenosyl-L-methionine + δ-tocotrienol => S-adenosyl-L-homocysteine + β-tocotrienol + H+ (EC 2.1.1.95; RXN-14919)
   enzyme: tocopherol C-methyltransferase, encoded by Zm00023ab033750, Zm00023ab142850, Zm00023ab259170, Zm00023ab402820
4. S-adenosyl-L-methionine + 2-methyl-6-geranylgeranyl-1,4-benzoquinol => S-adenosyl-L-homocysteine + 2,3-dimethyl-6-geranylgeranyl-1,4-benzoquinol + H+ (EC 2.1.1.295; RXN-14917)
   enzyme: 2-methyl-6-phytyl-1,4-hydroquinone methyltransferase, encoded by Zm00023ab033050
   follows step 1
5. 2,3-dimethyl-6-geranylgeranyl-1,4-benzoquinol => γ-tocotrienol (EC 5.5.1.24; RXN-14922)
   no enzyme is linked to this step in the database
6. S-adenosyl-L-methionine + γ-tocotrienol => S-adenosyl-L-homocysteine + α-tocotrienol + H+ (EC 2.1.1.95; RXN-14918)
   no enzyme is linked to this step in the database

Genes (9): Zm00023ab108390, Zm00023ab397450, Zm00023ab414850, Zm00023ab244500, Zm00023ab033750, Zm00023ab142850, Zm00023ab259170, Zm00023ab402820, Zm00023ab033050
